Protoporphyrin-IX biosynthesis in Haematobacter massiliensis

Class: Porphyrin-containing compound metabolism. Proteins placed by automatic annotation (unreviewed entries).

Sub-pathway: 5-aminolevulinate from glycine
Step 1 of 1: 5-aminolevulinate synthase (EC 2.3.1.37). Genes: CN97_06075 (A0A086YCI0)
  succinyl-CoA + glycine + H(+) = 5-aminolevulinate + CO2 + CoA [RHEA:12921]

Sub-pathway: coproporphyrinogen-III from 5-aminolevulinate
Step 1 of 4: porphobilinogen synthase (EC 4.2.1.24). Genes: CN97_10525 (A0A086YAX9)
  2 5-aminolevulinate = porphobilinogen + 2 H2O + H(+) [RHEA:24064]
Step 2 of 4: hydroxymethylbilane synthase (EC 2.5.1.61). Genes: hemC (CN97_17040, A0A086Y517)
  4 porphobilinogen + H2O = hydroxymethylbilane + 4 NH4(+) [RHEA:13185]
Step 4 of 4: uroporphyrinogen decarboxylase (EC 4.1.1.37). Genes: hemE (CN97_09315, A0A086YAC2)
  uroporphyrinogen III + 4 H(+) = coproporphyrinogen III + 4 CO2 [RHEA:19865]

Sub-pathway: protoporphyrin-IX from protoporphyrinogen-IX
Step 1 of 1. Genes: CN97_19965 (A0A086Y0X0)
  protoporphyrinogen IX + 3 A = protoporphyrin IX + 3 AH2 [RHEA:62000]

Not placed at a step:
Other members. Genes: CN97_13275 (A0A086Y8B4)
